Gut microbiome atlas model msp_1784: Fructose and mannose metabolism
Organism: Prevotella jejuni (metagenomic species pangenome msp_1784)
8 reactions.
The model file names no subsystems; reactions are grouped by the subsystem or pathway that their identifiers have in BiGG, VMH, KEGG or MetaCyc, so a group may be only a fragment of its pathway.

reaction | equation | compartment | EC | gene rule | PMID
rxn01329: D-Mannose 6-phosphate 1,6-phosphomutase | D-mannose-6-phosphate <-> D-Mannose1-phosphate | cytosol | 5.4.2.8 | - | -
rxn00641: GTP:alpha-D-mannose-1-phosphate guanylyltransferase | GTP + D-Mannose1-phosphate <-> PPi + GDP-mannose | cytosol | 2.7.7.13 | - | -
rxn00642: GDPmannose 4,6-hydro-lyase | GDP-mannose -> H2O + GDP-4-dehydro-D-rhamnose | cytosol | 4.2.1.47 | - | -
rxn03962: GDP-L-fucose:NADP+ 4-oxidoreductase (3,5-epimerizing) | NADPH + H+ + GDP-4-dehydro-D-rhamnose -> NADP + GDP-L-fucose | cytosol | 1.1.1.271 | - | -
rxn01620: L-Fuculose-1-phosphate lactaldehyde-lyase | L-Fuculose1-phosphate <-> Glycerone-phosphate + L-Lactaldehyde | cytosol | 4.1.2.17 | - | -
rxn02263: L-Fucose ketol-isomerase | L-Fucose <-> L-Fuculose | cytosol | 5.3.1.25 | - | -
rxn06348: Protein-N(pai)-phosphohistidine:sugar N(pai)-phosphotransferase | H+ + D-Fructose + Protein N-pros-phosphohistidine -> D-fructose-1-phosphate + Protein histidine | cytosol | 2.7.1.69 | - | -
rxn01870: D-Fructose 1-phosphate D-glyceraldehyde-3-phosphate-lyase | D-fructose-1-phosphate -> Glycerone-phosphate + D-Glyceraldehyde | cytosol | 4.1.2.13 | - | -